# Non-homologous end-joining - Sus scrofa (pig)
KEGG pathway ssc03450
Organism: Sus scrofa (pig) (Eukaryotes > Animals > Mammals > Artiodactyla)
Projected from a reference pathway through KEGG orthologs, so not all of it need apply to this organism.
Class: Genetic Information Processing > Replication and repair

Nonhomologous end joining (NHEJ) eliminates DNA double-strand breaks (DSBs) by direct ligation. NHEJ involves binding of the KU heterodimer to double-stranded DNA ends, recruitment of DNA-PKcs (MRX complex in yeast), processing of ends, and recruitment of the DNA ligase IV (LIG4)-XRCC4 complex, which brings about ligation. A recent study shows that bacteria accomplish NHEJ using just two proteins (Ku and DNA ligase), whereas eukaryotes require many factors. NHEJ repairs DSBs at all stages of the cell cycle, bringing about the ligation of two DNA DSBs without the need for sequence homology, and so is error-prone.

## Genes
  DNTT (100518694): DNA nucleotidylexotransferase isoform X2 [K00977; EC 2.7.7.31]
  POLL (100153781): DNA polymerase lambda isoform X1 [K03512; EC 2.7.7.7, 4.2.99.-]
  POLM (100515113): DNA-directed DNA/RNA polymerase mu isoform X1 [K03513; EC 2.7.7.7]
  FEN1 (100517749): flap endonuclease 1 [K04799; EC 3.1.-.-]
  PRKDC (100156379): DNA-dependent protein kinase catalytic subunit isoform X1 [K06642; EC 2.7.11.1]
  LIG4 (100155891): DNA ligase 4 [K10777; EC 6.5.1.1]
  MRE11 (100516687): LOW QUALITY PROTEIN: double-strand break repair protein MRE11 [K10865]
  RAD50 (100522666): DNA repair protein RAD50 [K10866; EC 3.6.-.-]
  XRCC6 (100154200): X-ray repair cross-complementing protein 6 [K10884]
  XRCC5 (100514133): X-ray repair cross-complementing protein 5 isoform X1 [K10885]
  XRCC4 (100514895): DNA repair protein XRCC4 isoform X1 [K10886]
  DCLRE1C (100512855): protein artemis [K10887; EC 3.1.-.-]
  NHEJ1 (110255182): LOW QUALITY PROTEIN: non-homologous end-joining factor 1 [K10980]
